A KEGG organism pathway
Organism: Candidatus Minimicrobia vallesae (Prokaryotes > Bacteria > Bacteria incertae sedis > Minimicrobia)
Genes are placed on KEGG's reference pathway by orthology. The organism may not use every step.
Only part of this genome's gene assignments is listed here.

Reactions:
Sucrose => D-Glucose + D-Fructose. Sucrose + H2O <=> D-Fructose + D-Glucose (R00801, EC 3.2.1.20). Catalysed by alpha-glucosidase: KOY49_02820.

This pathway is Galactose metabolism - Candidatus Minimicrobia vallesae.
KEGG pathway mvl00052
Class: Metabolism > Carbohydrate metabolism
